# Cyanoamino acid metabolism - Litorivicinus lipolyticus
KEGG pathway llp00460
Organism: Litorivicinus lipolyticus (Prokaryotes > Bacteria > other Gammaproteobacteria > Litorivicinus)
Projected from a reference pathway through KEGG orthologs, so not all of it need apply to this organism.
Class: Metabolism > Metabolism of other amino acids

## Reactions
  Dhurrin => (S)-4-Hydroxymandelonitrile. Dhurrin + H2O <=> (S)-4-Hydroxymandelonitrile + beta-D-Glucose (R10035, EC 3.2.1.21). Catalysed by beta-glucosidase: GH975_04060.
  Glycine <=> L-Serine. 5,10-Methylenetetrahydrofolate + Glycine + H2O <=> Tetrahydrofolate + L-Serine (R00945, EC 2.1.2.1). Catalysed by glycine hydroxymethyltransferase: GH975_09135.
  Prunasin => Mandelonitrile. Prunasin + H2O <=> Mandelonitrile + D-Glucose (R02558, EC 3.2.1.21). Catalysed by beta-glucosidase: GH975_04060.
  Amygdalin => Prunasin. Prunasin + D-Glucose <=> Amygdalin + H2O (R02985, EC 3.2.1.21). Catalysed by beta-glucosidase: GH975_04060.
  Lotaustralin => (2R)-2-Hydroxy-2-methylbutanenitrile. Lotaustralin + H2O <=> (2R)-2-Hydroxy-2-methylbutanenitrile + beta-D-Glucose (R10039, EC 3.2.1.21). Catalysed by beta-glucosidase: GH975_04060.
  Linamarin => Acetone cyanohydrin. Linamarin + H2O <=> Acetone cyanohydrin + beta-D-Glucose (R10040, EC 3.2.1.21). Catalysed by beta-glucosidase: GH975_04060.
